(R)-pantothenate biosynthesis in Sphingobacterium detergens

Class: Cofactor biosynthesis. Proteins placed by automatic annotation (unreviewed entries).

Sub-pathway: (R)-pantoate from 3-methyl-2-oxobutanoate
Step 1 of 2: 3-methyl-2-oxobutanoate hydroxymethyltransferase (EC 2.1.2.11). Genes: panB (DFQ12_1253, A0A420BI56)
  (6R)-5,10-methylene-5,6,7,8-tetrahydrofolate + 3-methyl-2-oxobutanoate + H2O = 2-dehydropantoate + (6S)-5,6,7,8-tetrahydrofolate [RHEA:11824]

Sub-pathway: beta-alanine from L-aspartate
Step 1 of 1: aspartate 1-decarboxylase (EC 4.1.1.11). Genes: panD (DFQ12_3425, A0A420AY08)
  L-aspartate + H(+) = beta-alanine + CO2 [RHEA:19497]

Sub-pathway: (R)-pantothenate from (R)-pantoate and beta-alanine
Step 1 of 1: pantoate--beta-alanine ligase (AMP-forming) (EC 6.3.2.1). Genes: panC (DFQ12_3424, A0A420AY57)
  (R)-pantoate + beta-alanine + ATP = (R)-pantothenate + AMP + diphosphate + H(+) [RHEA:10912]
